# Lipoic acid metabolism - Nannospalax galili (Upper Galilee mountains blind mole rat)
KEGG pathway ngi00785
Organism: Nannospalax galili (Upper Galilee mountains blind mole rat) (Eukaryotes > Animals > Mammals > Rodents)
Projected from a reference pathway through KEGG orthologs, so not all of it need apply to this organism.
Class: Metabolism > Metabolism of cofactors and vitamins

[Pyruvate oxidation, pyruvate => acetyl-CoA (module M00307, complete in this genome)]
1) Pyruvate + Thiamin diphosphate => 2-(alpha-Hydroxyethyl)thiamine diphosphate. Pyruvate + Thiamin diphosphate <=> 2-(alpha-Hydroxyethyl)thiamine diphosphate + CO2 (R00014, EC 1.2.4.1). Catalysed by pyruvate dehydrogenase E1 component subunit alpha: Pdha2 (103728085), Pdha1 (103736226), 103741428; pyruvate dehydrogenase E1 component subunit beta: Pdhb (103740537).
2) 2-(alpha-Hydroxyethyl)thiamine diphosphate + Enzyme N6-(lipoyl)lysine <=> [Dihydrolipoyllysine-residue acetyltransferase] S-acetyldihydrolipoyllysine + Thiamin diphosphate (R03270, EC 1.2.4.1). Catalysed by pyruvate dehydrogenase E1 component subunit alpha: Pdha2, Pdha1, 103741428; pyruvate dehydrogenase E1 component subunit beta: Pdhb.
3) [Dihydrolipoyllysine-residue acetyltransferase] S-acetyldihydrolipoyllysine => Acetyl-CoA + Enzyme N6-(dihydrolipoyl)lysine. Acetyl-CoA + Enzyme N6-(dihydrolipoyl)lysine <=> CoA + [Dihydrolipoyllysine-residue acetyltransferase] S-acetyldihydrolipoyllysine (R02569, EC 2.3.1.12). Catalysed by pyruvate dehydrogenase E2 component (dihydrolipoyllysine-residue acetyltransferase): Dlat (103733882).
- Alternative to steps 1-3: Pyruvate => Acetyl-CoA. Pyruvate + CoA + NAD+ <=> Acetyl-CoA + CO2 + NADH + H+ (R00209, EC 1.2.1.104). Catalysed by pyruvate dehydrogenase E1 component subunit alpha: Pdha2, Pdha1, 103741428; pyruvate dehydrogenase E1 component subunit beta: Pdhb; dihydrolipoyl dehydrogenase: Dld (103732169); pyruvate dehydrogenase E2 component (dihydrolipoyllysine-residue acetyltransferase): Dlat.
4) Enzyme N6-(dihydrolipoyl)lysine <=> Enzyme N6-(lipoyl)lysine. Enzyme N6-(dihydrolipoyl)lysine + NAD+ <=> Enzyme N6-(lipoyl)lysine + NADH + H+ (R07618, EC 1.8.1.4). Catalysed by dihydrolipoyl dehydrogenase: Dld.

[Glycine cleavage system (module M00621, complete in this genome)]
1) Glycine + Lipoylprotein <=> [Protein]-S8-aminomethyldihydrolipoyllysine + CO2 (R03425, EC 1.4.4.2). Catalysed by glycine cleavage system P protein (glycine dehydrogenase): Gldc (103732512).
2) [Protein]-S8-aminomethyldihydrolipoyllysine + Tetrahydrofolate <=> Dihydrolipoylprotein + 5,10-Methylenetetrahydrofolate + Ammonia (R04125, EC 2.1.2.10). Catalysed by glycine cleavage system T protein (aminomethyltransferase): Amt (103750185).
3) Dihydrolipoylprotein <=> Lipoylprotein. Dihydrolipoylprotein + NAD+ <=> Lipoylprotein + NADH + H+ (R03815, EC 1.8.1.4). Catalysed by dihydrolipoyl dehydrogenase: Dld.
4) From the substrate of step 2: Glycine + Tetrahydrofolate => Ammonia + 5,10-Methylenetetrahydrofolate. Glycine + Tetrahydrofolate + NAD+ <=> 5,10-Methylenetetrahydrofolate + Ammonia + CO2 + NADH + H+ (R01221, EC 1.4.1.27). Catalysed by glycine cleavage system P protein (glycine dehydrogenase): Gldc; dihydrolipoyl dehydrogenase: Dld; glycine cleavage system T protein (aminomethyltransferase): Amt.

[Lipoic acid biosynthesis, animals and bacteria, octanoyl-ACP => dihydrolipoyl-H => dihydrolipoyl-E2 (module M00883, complete in this genome)]
1) Octanoyl-[acp] => [Glycine cleavage system H]-N6-octanoyl-L-lysine. Octanoyl-[acp] + Glycine cleavage system H <=> [Glycine cleavage system H]-N6-octanoyl-L-lysine + Acyl-carrier protein (R12428, EC 2.3.1.181). Catalysed by lipoyl(octanoyl) transferase 2: Lipt2 (103749821).
2) [Glycine cleavage system H]-N6-octanoyl-L-lysine => Dihydrolipoylprotein. [Glycine cleavage system H]-N6-octanoyl-L-lysine + [Fe-S] cluster scaffold protein carrying a [4Fe-4S]2+ cluster + 2 S-Adenosyl-L-methionine + 2 Reduced [2Fe-2S] ferredoxin + 8 H+ <=> Dihydrolipoylprotein + [Fe-S] cluster scaffold protein + 2 Hydrogen sulfide + 4 Fe2+ + 2 L-Methionine + 2 5'-Deoxyadenosine + 2 Oxidized [2Fe-2S] ferredoxin (R12424, EC 2.8.1.8). Catalysed by lipoyl synthase: Lias (103734342).
3) Dihydrolipoylprotein => Enzyme N6-(dihydrolipoyl)lysine. Dihydrolipoylprotein + Lipoyl-carrier protein E2 <=> Glycine cleavage system H + Enzyme N6-(dihydrolipoyl)lysine (R12432, EC 2.3.1.204). Catalysed by lipoyltransferase 1: Lipt1 (103744159).

[Lipoic acid biosynthesis, plants and bacteria, octanoyl-ACP => dihydrolipoyl-E2/H (module M00881, partly present)]
1) Octanoyl-[acp] => [Lipoyl-carrier protein E2]-N6-octanoyl-L-lysine. Octanoyl-[acp] + Lipoyl-carrier protein E2 <=> [Lipoyl-carrier protein E2]-N6-octanoyl-L-lysine + Acyl-carrier protein (R12427, EC 2.3.1.181). Catalysed by lipoyltransferase 1: Lipt1.
2) [Lipoyl-carrier protein E2]-N6-octanoyl-L-lysine => Enzyme N6-(dihydrolipoyl)lysine. [Lipoyl-carrier protein E2]-N6-octanoyl-L-lysine + [Fe-S] cluster scaffold protein carrying a [4Fe-4S]2+ cluster + 2 S-Adenosyl-L-methionine + 2 Reduced [2Fe-2S] ferredoxin + 8 H+ <=> Enzyme N6-(dihydrolipoyl)lysine + [Fe-S] cluster scaffold protein + 2 Hydrogen sulfide + 4 Fe2+ + 2 L-Methionine + 2 5'-Deoxyadenosine + 2 Oxidized [2Fe-2S] ferredoxin (R12423, EC 2.8.1.8). Catalysed by lipoyl synthase: Lias.
3) From the substrate of step 1: Octanoyl-[acp] => [Glycine cleavage system H]-N6-octanoyl-L-lysine. Reaction R12428 (Lipt2), as in step 1 of module M00883.
4) [Glycine cleavage system H]-N6-octanoyl-L-lysine => Dihydrolipoylprotein. Reaction R12424 (Lias), as in step 2 of module M00883.

[Further reactions]
- 2-Oxoglutarate + Thiamin diphosphate => 3-Carboxy-1-hydroxypropyl-ThPP. 2-Oxoglutarate + Thiamin diphosphate <=> 3-Carboxy-1-hydroxypropyl-ThPP + CO2 (R00621, EC 1.2.4.2). Catalysed by 2-oxoglutarate dehydrogenase E1 component: Ogdh (103734991), Ogdhl (103735011).
- 3-Carboxy-1-hydroxypropyl-ThPP + Enzyme N6-(lipoyl)lysine <=> [Dihydrolipoyllysine-residue succinyltransferase] S-succinyldihydrolipoyllysine + Thiamin diphosphate (R03316, EC 1.2.4.2). Catalysed by 2-oxoglutarate dehydrogenase E1 component: Ogdh, Ogdhl.
- Links Thiamin diphosphate + 3-Methyl-2-oxobutanoic acid and 2-Methyl-1-hydroxypropyl-ThPP. 3-Methyl-2-oxobutanoic acid + Thiamin diphosphate <=> 2-Methyl-1-hydroxypropyl-ThPP + CO2 (R07599, EC 1.2.4.4). Catalysed by 2-oxoisovalerate dehydrogenase E1 component subunit alpha: Bckdha (103751518).
- Links 2-Methyl-1-hydroxypropyl-ThPP + Enzyme N6-(lipoyl)lysine and Thiamin diphosphate + [Dihydrolipoyllysine-residue (2-methylpropanoyl)transferase] S-(2-methylpropanoyl)dihydrolipoyllysine. 2-Methyl-1-hydroxypropyl-ThPP + Enzyme N6-(lipoyl)lysine <=> [Dihydrolipoyllysine-residue (2-methylpropanoyl)transferase] S-(2-methylpropanoyl)dihydrolipoyllysine + Thiamin diphosphate (R07600, EC 1.2.4.4). Catalysed by 2-oxoisovalerate dehydrogenase E1 component subunit alpha: Bckdha.
- Links Thiamin diphosphate + 4-Methyl-2-oxopentanoate and 3-Methyl-1-hydroxybutyl-ThPP. 4-Methyl-2-oxopentanoate + Thiamin diphosphate <=> 3-Methyl-1-hydroxybutyl-ThPP + CO2 (R07601, EC 1.2.4.4). Catalysed by 2-oxoisovalerate dehydrogenase E1 component subunit alpha: Bckdha.
- Links 3-Methyl-1-hydroxybutyl-ThPP + Enzyme N6-(lipoyl)lysine and Thiamin diphosphate + [Dihydrolipoyllysine-residue (2-methylpropanoyl)transferase] S-(3-methylbutanoyl)dihydrolipoyllysine. 3-Methyl-1-hydroxybutyl-ThPP + Enzyme N6-(lipoyl)lysine <=> [Dihydrolipoyllysine-residue (2-methylpropanoyl)transferase] S-(3-methylbutanoyl)dihydrolipoyllysine + Thiamin diphosphate (R07602, EC 1.2.4.4). Catalysed by 2-oxoisovalerate dehydrogenase E1 component subunit alpha: Bckdha.
- Links Thiamin diphosphate + (S)-3-Methyl-2-oxopentanoic acid and 2-Methyl-1-hydroxybutyl-ThPP. (S)-3-Methyl-2-oxopentanoic acid + Thiamin diphosphate <=> 2-Methyl-1-hydroxybutyl-ThPP + CO2 (R07603, EC 1.2.4.4). Catalysed by 2-oxoisovalerate dehydrogenase E1 component subunit alpha: Bckdha.
- Links 2-Methyl-1-hydroxybutyl-ThPP + Enzyme N6-(lipoyl)lysine and Thiamin diphosphate + [Dihydrolipoyllysine-residue (2-methylpropanoyl)transferase] S-(2-methylbutanoyl)dihydrolipoyllysine. 2-Methyl-1-hydroxybutyl-ThPP + Enzyme N6-(lipoyl)lysine <=> [Dihydrolipoyllysine-residue (2-methylpropanoyl)transferase] S-(2-methylbutanoyl)dihydrolipoyllysine + Thiamin diphosphate (R07604, EC 1.2.4.4). Catalysed by 2-oxoisovalerate dehydrogenase E1 component subunit alpha: Bckdha.
- Thiamin diphosphate + 2-Oxoadipate => 4-Carboxy-1-hydroxybutyryl-ThPP. 2-Oxoadipate + Thiamin diphosphate <=> 4-Carboxy-1-hydroxybutyryl-ThPP + CO2 (R13166, EC 1.2.4.-). Catalysed by 2-oxoadipate dehydrogenase E1 component: Dhtkd1 (103738703).
- 4-Carboxy-1-hydroxybutyryl-ThPP + Enzyme N6-(lipoyl)lysine <=> [Dihydrolipoyllysine-residue succinyltransferase] S-glutaryldihydrolipoyllysine + Thiamin diphosphate (R13167, EC 1.2.4.-). Catalysed by 2-oxoadipate dehydrogenase E1 component: Dhtkd1.
- [Dihydrolipoyllysine-residue succinyltransferase] S-glutaryldihydrolipoyllysine => Enzyme N6-(dihydrolipoyl)lysine + Glutaryl-CoA. Glutaryl-CoA + Enzyme N6-(dihydrolipoyl)lysine <=> CoA + [Dihydrolipoyllysine-residue succinyltransferase] S-glutaryldihydrolipoyllysine (R02571, EC 2.3.1.61). Catalysed by 2-oxoglutarate dehydrogenase E2 component (dihydrolipoamide succinyltransferase): Dlst (103747353).
- [Dihydrolipoyllysine-residue succinyltransferase] S-succinyldihydrolipoyllysine => Succinyl-CoA + Enzyme N6-(dihydrolipoyl)lysine. Succinyl-CoA + Enzyme N6-(dihydrolipoyl)lysine <=> CoA + [Dihydrolipoyllysine-residue succinyltransferase] S-succinyldihydrolipoyllysine (R02570, EC 2.3.1.61). Catalysed by 2-oxoglutarate dehydrogenase E2 component (dihydrolipoamide succinyltransferase): Dlst.
- (R)-Lipoate => Lipoyl-AMP. ATP + (R)-Lipoate <=> Diphosphate + Lipoyl-AMP (R07770, EC 6.3.1.20). Catalysed by medium-chain acyl-CoA ligase / lipoate-activating enzyme: Acsm1 (103742763).
- Lipoyl-AMP => Enzyme N6-(lipoyl)lysine. Lipoyl-AMP + Lipoyl-carrier protein E2 <=> Enzyme N6-(lipoyl)lysine + AMP (R12450). Catalysed by lipoyltransferase 1: Lipt1.

[Modules complete in this genome]
- Glycine cleavage system (M00621)
- Pyruvate oxidation, pyruvate => acetyl-CoA (M00307)
- Lipoic acid biosynthesis, eukaryotes, octanoyl-ACP => dihydrolipoyl-H (M00882)
- Lipoic acid biosynthesis, animals and bacteria, octanoyl-ACP => dihydrolipoyl-H => dihydrolipoyl-E2 (M00883)
